Ubiquinone and other terpenoid-quinone biosynthesis - Actinobacillus lignieresii
KEGG pathway alig00130
Organism: Actinobacillus lignieresii (Prokaryotes > Bacteria > other Gammaproteobacteria > Actinobacillus)
Genes are placed on KEGG's reference pathway by orthology. The organism may not use every step.
Class: Metabolism > Metabolism of cofactors and vitamins

Ubiquinone (UQ), also called coenzyme Q, and plastoquinone (PQ) are electron carriers in oxidative phosphorylation and photosynthesis, respectively. The quinoid nucleus of ubiquinone is derived from the shikimate pathway; 4-hydroxybenzoate is directly formed from chorismate in bacteria, while it can be formed from either chorismate or tyrosine in yeast. The following biosynthesis of terpenoid moiety involves reactions of prenylation, decarboxylation, and three hydroxylations alternating with three methylations. The order of these reactions are somewhat different between bacteria and yeast. Phylloquinone (vitamin K1), menaquinone (vitamin K2), and tocopherol (vitamin E) are fat-soluble vitamins. Phylloquinone is a compound present in all photosynthetic plants serving as a cofactor for photosystem I-mediated electron transport. Menaquinone is an obligatory component of the electron-transfer pathway in bacteria.

Menaquinone biosynthesis, chorismate (+ polyprenyl-PP) => menaquinol (module M00116, complete in this genome):
Step 1: Chorismate <=> Isochorismate (R01717, EC 5.4.4.2). Catalysed by menaquinone-specific isochorismate synthase: menF (NCTC10568_00252).
Step 2: Isochorismate => 2-Succinyl-5-enolpyruvyl-6-hydroxy-3-cyclohexene-1-carboxylate. Isochorismate + 2-Oxoglutarate <=> 2-Succinyl-5-enolpyruvyl-6-hydroxy-3-cyclohexene-1-carboxylate + CO2 (R08165, EC 2.2.1.9). Catalysed by 2-succinyl-5-enolpyruvyl-6-hydroxy-3-cyclohexene-1-carboxylate synthase: menD (NCTC10568_02126).
Step 3: 2-Succinyl-5-enolpyruvyl-6-hydroxy-3-cyclohexene-1-carboxylate => (1R,6R)-6-Hydroxy-2-succinylcyclohexa-2,4-diene-1-carboxylate. 2-Succinyl-5-enolpyruvyl-6-hydroxy-3-cyclohexene-1-carboxylate <=> (1R,6R)-6-Hydroxy-2-succinylcyclohexa-2,4-diene-1-carboxylate + Pyruvate (R08166, EC 4.2.99.20). Catalysed by 2-succinyl-6-hydroxy-2,4-cyclohexadiene-1-carboxylate synthase: menH (NCTC10568_02125).
Step 4: (1R,6R)-6-Hydroxy-2-succinylcyclohexa-2,4-diene-1-carboxylate => 2-Succinylbenzoate. 2-Succinylbenzoate + H2O <=> (1R,6R)-6-Hydroxy-2-succinylcyclohexa-2,4-diene-1-carboxylate (R04031, EC 4.2.1.113). Catalysed by o-succinylbenzoate synthase: menC (NCTC10568_01170).
Step 5: 2-Succinylbenzoate => 2-Succinylbenzoyl-CoA. ATP + 2-Succinylbenzoate + CoA <=> AMP + Diphosphate + 2-Succinylbenzoyl-CoA (R04030, EC 6.2.1.26). Catalysed by o-succinylbenzoate---CoA ligase: menE (NCTC10568_00681).
Step 6: 2-Succinylbenzoyl-CoA <=> 1,4-Dihydroxy-2-naphthoyl-CoA. 2-Succinylbenzoyl-CoA <=> 1,4-Dihydroxy-2-naphthoyl-CoA + H2O (R07263, EC 4.1.3.36). Catalysed by naphthoate synthase: menB (NCTC10568_02203).
Step 7: 1,4-Dihydroxy-2-naphthoyl-CoA => 1,4-Dihydroxy-2-naphthoate. 1,4-Dihydroxy-2-naphthoyl-CoA + H2O <=> 1,4-Dihydroxy-2-naphthoate + CoA (R07262, EC 3.1.2.28). Catalysed by 1,4-dihydroxy-2-naphthoyl-CoA hydrolase: NCTC10568_01823.
Step 8: 1,4-Dihydroxy-2-naphthoate + all-trans-Polyprenyl diphosphate => Demethylmenaquinol. all-trans-Polyprenyl diphosphate + 1,4-Dihydroxy-2-naphthoate <=> Demethylmenaquinol + Diphosphate + CO2 (R10757, EC 2.5.1.74). Catalysed by 1,4-dihydroxy-2-naphthoate polyprenyltransferase: menA (NCTC10568_01764).
Step 9: Demethylmenaquinol => Menaquinol. Demethylmenaquinol + S-Adenosyl-L-methionine <=> Menaquinol + S-Adenosyl-L-homocysteine (R09736, EC 2.1.1.163). Catalysed by demethylmenaquinone methyltransferase / 2-methoxy-6-polyprenyl-1,4-benzoquinol methylase: ubiE (NCTC10568_02378).

Ubiquinone biosynthesis, prokaryotes, chorismate (+ polyprenyl-PP) => ubiquinol (module M00117, complete in this genome):
Step 1: Chorismate <=> 4-Hydroxybenzoate. 4-Hydroxybenzoate + Pyruvate <=> Chorismate (R01302, EC 4.1.3.40). Catalysed by chorismate lyase: ubiC (NCTC10568_02219).
Step 2: 4-Hydroxybenzoate + all-trans-Polyprenyl diphosphate => 4-Hydroxy-3-polyprenylbenzoate. all-trans-Polyprenyl diphosphate + 4-Hydroxybenzoate <=> 4-Hydroxy-3-polyprenylbenzoate + Diphosphate (R05000, EC 2.5.1.39). Catalysed by 4-hydroxybenzoate polyprenyltransferase: ubiA (NCTC10568_00527).
Step 3: 4-Hydroxy-3-polyprenylbenzoate => 2-Polyprenylphenol. 2-Polyprenylphenol + CO2 <=> 4-Hydroxy-3-polyprenylbenzoate (R04985, EC 4.1.1.98). Catalysed by 4-hydroxy-3-polyprenylbenzoate decarboxylase: ubiD (NCTC10568_01777); flavin prenyltransferase: ubiX (NCTC10568_00702).
Step 4: 2-Polyprenylphenol => 2-Polyprenyl-6-hydroxyphenol. 2-Polyprenylphenol + NADPH + H+ + Oxygen <=> 2-Polyprenyl-6-hydroxyphenol + NADP+ + H2O (R08768, EC 1.14.13.240). Catalysed by 2-polyprenylphenol 6-hydroxylase: ubiF_1 (NCTC10568_01190).
Step 5: 2-Polyprenyl-6-hydroxyphenol => 2-Polyprenyl-6-methoxyphenol. 2-Polyprenyl-6-hydroxyphenol + S-Adenosyl-L-methionine <=> 2-Polyprenyl-6-methoxyphenol + S-Adenosyl-L-homocysteine (R08769, EC 2.1.1.222). Catalysed by 2-polyprenyl-6-hydroxyphenyl methylase / 3-demethylubiquinone-9 3-methyltransferase: ubiG (NCTC10568_01248).
Step 6: 2-Polyprenyl-6-methoxyphenol => 2-Methoxy-6-all-trans-polyprenyl-1,4-benzoquinol. 2-Polyprenyl-6-methoxyphenol + Oxygen <=> 2-Methoxy-6-all-trans-polyprenyl-1,4-benzoquinol + H2O (R12658, EC 1.14.13.-). Catalysed by 2-octaprenyl-6-methoxyphenol hydroxylase: ubiH (NCTC10568_01194).
Step 7: 2-Methoxy-6-all-trans-polyprenyl-1,4-benzoquinol => 5-Methoxy-2-methyl-3-(all-trans-polyprenyl)benzene-1,4-diol. S-Adenosyl-L-methionine + 2-Methoxy-6-all-trans-polyprenyl-1,4-benzoquinol <=> S-Adenosyl-L-homocysteine + 5-Methoxy-2-methyl-3-(all-trans-polyprenyl)benzene-1,4-diol (R09737, EC 2.1.1.201). Catalysed by demethylmenaquinone methyltransferase / 2-methoxy-6-polyprenyl-1,4-benzoquinol methylase: ubiE.
Step 8: 5-Methoxy-2-methyl-3-(all-trans-polyprenyl)benzene-1,4-diol => 3-Demethylubiquinol. 5-Methoxy-2-methyl-3-(all-trans-polyprenyl)benzene-1,4-diol + Reduced acceptor + Oxygen <=> 3-Demethylubiquinol + Acceptor + H2O (R12067, EC 1.14.99.60). Catalysed by 3-demethoxyubiquinol 3-hydroxylase: ubiF_2 (NCTC10568_02122).
Step 9: 3-Demethylubiquinol => Ubiquinol. S-Adenosyl-L-methionine + 3-Demethylubiquinol <=> S-Adenosyl-L-homocysteine + Ubiquinol (R12657, EC 2.1.1.64). Catalysed by 2-polyprenyl-6-hydroxyphenyl methylase / 3-demethylubiquinone-9 3-methyltransferase: ubiG.

Further reactions:
  Phylloquinone => Phylloquinol. Phylloquinone + NADH + H+ <=> Phylloquinol + NAD+ (R03816, EC 1.6.5.2). Catalysed by NAD(P)H dehydrogenase (quinone): kefF_2 (NCTC10568_01832).
  Links 2-Polyprenyl-3-methyl-6-methoxy-1,4-benzoquinone and 2-Polyprenyl-3-methyl-5-hydroxy-6-methoxy-1,4-benzoquinone. 2-Polyprenyl-3-methyl-6-methoxy-1,4-benzoquinone + Reduced acceptor + Oxygen <=> 2-Polyprenyl-3-methyl-5-hydroxy-6-methoxy-1,4-benzoquinone + Acceptor + H2O (R08775, EC 1.14.13.-). Catalysed by 3-demethoxyubiquinol 3-hydroxylase: ubiF_2.
  Menaquinone => Menaquinol. Menaquinone + H+ + NADH <=> Menaquinol + NAD+ (R02964, EC 1.6.5.2). Catalysed by NAD(P)H dehydrogenase (quinone): kefF_2.
  2-Polyprenyl-6-methoxyphenol + Oxygen <=> 2-Polyprenyl-6-methoxy-1,4-benzoquinone + H2O (R08773, EC 1.14.13.-). Catalysed by 2-octaprenyl-6-methoxyphenol hydroxylase: ubiH.
  2-Polyprenyl-6-methoxy-1,4-benzoquinone + S-Adenosyl-L-methionine <=> 2-Polyprenyl-3-methyl-6-methoxy-1,4-benzoquinone + S-Adenosyl-L-homocysteine (R08774). Catalysed by demethylmenaquinone methyltransferase / 2-methoxy-6-polyprenyl-1,4-benzoquinol methylase: ubiE.

Modules complete in this genome:
  Menaquinone biosynthesis, chorismate (+ polyprenyl-PP) => menaquinol (M00116)
  Ubiquinone biosynthesis, prokaryotes, chorismate (+ polyprenyl-PP) => ubiquinol (M00117)
